L-valine biosynthesis in Rhodopirellula baltica SH 1

Class: Amino-acid biosynthesis. Proteins placed by automatic annotation (unreviewed entries).

Sub-pathway: L-valine from pyruvate
Step 1 of 4: acetolactate synthase (EC 2.2.1.6). Genes: RB12905 (Q7UHW9), ilvN (RB9871, Q7UKX9)
  2 pyruvate + H(+) = (2S)-2-acetolactate + CO2 [RHEA:25249]
Step 4 of 4: branched-chain-amino-acid transaminase (EC 2.6.1.42). Genes: ilvE (RB8126, Q7UG48)
  L-leucine + 2-oxoglutarate = 4-methyl-2-oxopentanoate + L-glutamate [RHEA:18321]
  L-isoleucine + 2-oxoglutarate = (S)-3-methyl-2-oxopentanoate + L-glutamate [RHEA:24801]
  L-valine + 2-oxoglutarate = 3-methyl-2-oxobutanoate + L-glutamate [RHEA:24813]
